purine ribonucleosides degradation

Organism: Ruegeria pomeroyi DSS-3
Source: RPOM246200Cyc 24.0 (computationally predicted pathway/genome database)

Steps:
1. adenosine + H2O + H+ => inosine + ammonium (EC 3.5.4.4; ADENODEAMIN-RXN)
   enzyme: adenosine deaminase, encoded by SPO_RS14845
2. inosine + phosphate => hypoxanthine + α-D-ribose-1-phosphate (EC 2.4.2.1; INOPHOSPHOR-RXN)
   enzyme: purine-nucleoside phosphorylase, encoded by SPO_RS01855
3. xanthosine + phosphate => xanthine + α-D-ribose-1-phosphate (EC 2.4.2.1; XANTHOSINEPHOSPHORY-RXN)
   enzyme: purine-nucleoside phosphorylase, encoded by SPO_RS01855
4. guanosine + phosphate => guanine + α-D-ribose-1-phosphate (EC 2.4.2.15, 2.4.2.1; RXN0-5199)
   enzyme: purine-nucleoside phosphorylase, encoded by SPO_RS01855
   follows step 2
5. adenosine + phosphate <=> adenine + α-D-ribose-1-phosphate (EC 2.4.2.1; ADENPHOSPHOR-RXN)
   enzyme: purine-nucleoside phosphorylase, encoded by SPO_RS01855
   follows step 2, 3
6. α-D-ribose-1-phosphate => D-ribose 5-phosphate (EC 5.4.2.7; PPENTOMUT-RXN)
   enzyme: phosphopentomutase, encoded by SPO_RS14850
   follows step 4, 2, 3

Genes (3): SPO_RS14845, SPO_RS01855, SPO_RS14850

Identifier: PWY0-1296
Pathway class: Purine Nucleotide Degradation
Linked pathways: D-ribose 5-phosphate -> pentose phosphate pathway (non-oxidative branch)
Evidence: computational
